A KEGG organism pathway
Organism: Larus michahellis (yellow-legged gull) (Eukaryotes > Animals > Birds > other Neoaves)
Derived from the reference map by orthology, which does not show that the pathway is active here.
Only part of this genome's gene assignments is listed here.

## Genes
* GET3 (141734841): (RefSeq) ATPase GET3 [K01551; EC 7.3.2.7, 7.3.-.-]
* SRP14 (141742500): signal recognition particle subunit SRP14 [K03104]
* SRP19 (141736562): signal recognition particle subunit SRP19 [K03105]
* 141742563: signal recognition particle subunit SRP54 [K03106; EC 3.6.5.4]
* SRP68 (141751150): signal recognition particle subunit SRP68 [K03107]
* SRP72 (141744197): signal recognition particle subunit SRP72 [K03108]
* SRP9 (141740384): signal recognition particle subunit SRP9 [K03109]
* SEC61G (141739081): (RefSeq) protein transport protein Sec61 subunit gamma [K07342]
* SEC61B (141739363): (RefSeq) protein transport protein Sec61 subunit beta [K09481]
* HSPA5 (141751655): (RefSeq) endoplasmic reticulum chaperone BiP [K09490; EC 5.6.1.10]
* SEC63 (141741101): translocation protein SEC63 [K09540]
* IMMP1L (141742840): mitochondrial inner membrane protease subunit 1 [K09647; EC 3.4.21.-]
* IMMP2L (141751139): mitochondrial inner membrane protease subunit 2 [K09648; EC 3.4.21.-]
* SEC61A2 (141738100): (RefSeq) protein transport protein Sec61 subunit alpha isoform X1 [K10956]
* SEC61A1 (141749372): (RefSeq) protein transport protein Sec61 subunit alpha [K10956]
* SRPRB (141744881): signal recognition particle receptor subunit beta [K12272]
* SEC62 (141744540): (RefSeq) translocation protein SEC62 [K12275]
* SPCS1 (141749281): signal peptidase complex subunit 1 [K12946; EC 3.4.-.-]
* SPCS2 (141737495): signal peptidase complex subunit 2 [K12947; EC 3.4.-.-]
* SPCS3 (141743662): signal peptidase complex subunit 3 [K12948; EC 3.4.-.-]
* SEC11C (141736222): signal peptidase I [K13280; EC 3.4.21.89]
* SEC11A (141748134): signal peptidase I [K13280; EC 3.4.21.89]
* SRPRA (141732404): signal recognition particle receptor subunit alpha [K13431]
* SGTA (141734298): small glutamine-rich tetratricopeptide repeat-containing protein alpha [K16365]
* GET1 (141749200): (RefSeq) guided entry of tail-anchored proteins factor 1 [K22384]
* GET4 (141747255): (RefSeq) Golgi to ER traffic protein 4 homolog [K23387]
* TMEM208 (141742023): SRP-independent targeting protein 2 [K27164]

This pathway is Protein export - Larus michahellis (yellow-legged gull).
KEGG pathway lmic03060
Class: Genetic Information Processing > Folding, sorting and degradation
